# Pyrimidine metabolism - Qipengyuania gelatinilytica
KEGG pathway qge00240
Organism: Qipengyuania gelatinilytica (Prokaryotes > Bacteria > Alphaproteobacteria > Qipengyuania)
Projected from a reference pathway through KEGG orthologs, so not all of it need apply to this organism.
Class: Metabolism > Nucleotide metabolism

Pyrimidine deoxyribonucleotide biosynthesis, UDP => dTTP (module M00938, complete in this genome)
1. UDP => dUDP. dUDP + Thioredoxin disulfide + H2O <=> Thioredoxin + UDP (R02018, EC 1.17.4.1). Catalysed by ribonucleoside-diphosphate reductase alpha chain: K3136_07350; ribonucleoside-diphosphate reductase beta chain: K3136_07330.
2. dUDP <=> dUTP. ATP + dUDP <=> ADP + dUTP (R02331, EC 2.7.4.6). Catalysed by nucleoside-diphosphate kinase: ndk (K3136_12730).
3. dUTP => dUMP. dUTP + H2O <=> dUMP + Diphosphate (R02100, EC 3.6.1.23). Catalysed by dUTP diphosphatase: dut (K3136_06815).
4. dUMP => dTMP. dUMP + 5,10-Methylenetetrahydrofolate <=> Dihydrofolate + dTMP (R02101, EC 2.1.1.45). Catalysed by thymidylate synthase: thyA (K3136_13725).
5. dTMP => dTDP. ATP + dTMP <=> ADP + dTDP (R02094, EC 2.7.4.9). Catalysed by dTMP kinase: tmk (K3136_01470).
6. dTDP <=> dTTP. ATP + dTDP <=> ADP + dTTP (R02093, EC 2.7.4.6). Catalysed by nucleoside-diphosphate kinase: ndk.

Pyrimidine ribonucleotide biosynthesis, UMP => UDP/UTP,CDP/CTP (module M00052, complete in this genome)
1. UMP <=> UDP. ATP + UMP <=> ADP + UDP (R00158, EC 2.7.4.22). Catalysed by uridylate kinase: pyrH (K3136_03465).
2. UDP <=> UTP. ATP + UDP <=> ADP + UTP (R00156, EC 2.7.4.6). Catalysed by nucleoside-diphosphate kinase: ndk.
3. UTP => CTP. ATP + UTP + Ammonia <=> ADP + Orthophosphate + CTP (R00571, EC 6.3.4.2). Catalysed by CTP synthase: K3136_01245. Alternatively: ATP + UTP + L-Glutamine + H2O <=> ADP + Orthophosphate + CTP + L-Glutamate (R00573, EC 6.3.4.2). Catalysed by CTP synthase: K3136_01245.
4. CTP <=> CDP. ATP + CDP <=> ADP + CTP (R00570, EC 2.7.4.6). Catalysed by nucleoside-diphosphate kinase: ndk.

Deoxyribonucleotide biosynthesis, ADP/GDP/CDP/UDP => dATP/dGTP/dCTP/dUTP (module M00053, complete in this genome)
1. ADP => dADP. dADP + Thioredoxin disulfide + H2O <=> Thioredoxin + ADP (R02017, EC 1.17.4.1). Catalysed by ribonucleoside-diphosphate reductase alpha chain: K3136_07350; ribonucleoside-diphosphate reductase beta chain: K3136_07330.
2. dADP => dATP. ATP + dADP <=> ADP + dATP (R01137, EC 2.7.4.6). Catalysed by nucleoside-diphosphate kinase: ndk.
3. New starting compound: GDP => dGDP. dGDP + Thioredoxin disulfide + H2O <=> GDP + Thioredoxin (R02019, EC 1.17.4.1). Catalysed by ribonucleoside-diphosphate reductase alpha chain: K3136_07350; ribonucleoside-diphosphate reductase beta chain: K3136_07330.
4. dGDP => dGTP. ATP + dGDP <=> ADP + dGTP (R01857, EC 2.7.4.6). Catalysed by nucleoside-diphosphate kinase: ndk.
5. New starting compound: CDP => dCDP. dCDP + Thioredoxin disulfide + H2O <=> Thioredoxin + CDP (R02024, EC 1.17.4.1). Catalysed by ribonucleoside-diphosphate reductase alpha chain: K3136_07350; ribonucleoside-diphosphate reductase beta chain: K3136_07330.
6. dCDP <=> dCTP. ATP + dCDP <=> ADP + dCTP (R02326, EC 2.7.4.6). Catalysed by nucleoside-diphosphate kinase: ndk.
7. New starting compound: UDP => dUDP. Reaction R02018 (K3136_07350, K3136_07330), as in step 1 of module M00938.
8. dUDP <=> dUTP. Reaction R02331 (ndk), as in step 2 of module M00938.

De novo pyrimidine biosynthesis, glutamine (+ PRPP) => UMP (module M00051, partly present)
1. L-Glutamine => Carbamoyl phosphate. 2 ATP + L-Glutamine + HCO3- + H2O <=> 2 ADP + Orthophosphate + L-Glutamate + Carbamoyl phosphate (R00575, EC 6.3.5.5). Catalysed by carbamoyl-phosphate synthase large subunit: carB (K3136_01945), K3136_03140; carbamoyl-phosphate synthase small subunit: carA (K3136_01955).
2. Carbamoyl phosphate => N-Carbamoyl-L-aspartate. Carbamoyl phosphate + L-Aspartate <=> Orthophosphate + N-Carbamoyl-L-aspartate (R01397, EC 2.1.3.2). Catalysed by aspartate carbamoyltransferase catalytic subunit: K3136_11520.
3. N-Carbamoyl-L-aspartate <=> (S)-Dihydroorotate. (S)-Dihydroorotate + H2O <=> N-Carbamoyl-L-aspartate (R01993, EC 3.5.2.3). Catalysed by dihydroorotase: K3136_11525, pyrC (K3136_03990).
4. (S)-Dihydroorotate <=> Orotate. (S)-Dihydroorotate + Quinone <=> Orotate + Hydroquinone (R01868, EC 1.3.5.2). Catalysed by dihydroorotate dehydrogenase: K3136_08395.
5. Orotate + 5-Phospho-alpha-D-ribose 1-diphosphate <=> Orotidine 5'-phosphate. Orotidine 5'-phosphate + Diphosphate <=> Orotate + 5-Phospho-alpha-D-ribose 1-diphosphate (R01870, EC 2.4.2.10). Catalysed by orotate phosphoribosyltransferase: pyrE (K3136_04105).
6. Orotidine 5'-phosphate => UMP. Orotidine 5'-phosphate <=> UMP + CO2 (R00965, EC 4.1.1.23). Catalysed by orotidine-5'-phosphate decarboxylase: pyrF (K3136_00235).

Further reactions
* 3-Oxopropanoate => 3-Hydroxypropanoate. 3-Hydroxypropanoate + NADP+ <=> 3-Oxopropanoate + NADPH + H+ (R09289, EC 1.1.1.-). Catalysed by 3-hydroxypropanoate dehydrogenase: K3136_13145.
* UMP => Uridine. UMP + H2O <=> Uridine + Orthophosphate (R00963, EC 3.1.3.5). Catalysed by 5'/3'-nucleotidase: surE (K3136_11470).
* dUMP => dUDP. ATP + dUMP <=> ADP + dUDP (R02098, EC 2.7.4.9). Catalysed by dTMP kinase: tmk.
* dUMP => Deoxyuridine. dUMP + H2O <=> Deoxyuridine + Orthophosphate (R02102, EC 3.1.3.5). Catalysed by 5'/3'-nucleotidase: surE.
* Deoxyuridine => dUMP. ATP + Deoxyuridine <=> ADP + dUMP (R02099, EC 2.7.1.21). Catalysed by thymidine kinase: K3136_05060.
* dTMP => Thymidine. dTMP + H2O <=> Thymidine + Orthophosphate (R01569, EC 3.1.3.5). Catalysed by 5'/3'-nucleotidase: surE.
* Thymidine => dTMP. ATP + Thymidine <=> ADP + dTMP (R01567, EC 2.7.1.21). Catalysed by thymidine kinase: K3136_05060.
* dTTP => dTMP. dTTP + H2O <=> dTMP + Diphosphate (R11323, EC 3.6.1.9, 3.6.1.-). Catalysed by nucleoside triphosphate diphosphatase: mazG (K3136_01440); nucleoside triphosphate pyrophosphatase: K3136_04335, K3136_08580.
* UTP => UMP. UTP + H2O <=> UMP + Diphosphate (R00662, EC 3.6.1.9, 3.6.1.-). Catalysed by nucleoside triphosphate diphosphatase: mazG; nucleoside triphosphate pyrophosphatase: K3136_04335, K3136_08580.
* CTP => CMP. CTP + H2O <=> CMP + Diphosphate (R00515, EC 3.6.1.9, 3.6.1.-). Catalysed by nucleoside triphosphate diphosphatase: mazG; nucleoside triphosphate pyrophosphatase: K3136_04335, K3136_08580.
* CMP => Cytidine. CMP + H2O <=> Cytidine + Orthophosphate (R00511, EC 3.1.3.5). Catalysed by 5'/3'-nucleotidase: surE.
* CMP <=> CDP. ATP + CMP <=> ADP + CDP (R00512, EC 2.7.4.25). Catalysed by CMP/dCMP kinase: K3136_00320.
* dCMP => Deoxycytidine. dCMP + H2O <=> Deoxycytidine + Orthophosphate (R01664, EC 3.1.3.5). Catalysed by 5'/3'-nucleotidase: surE.
* dCMP <=> dCDP. ATP + dCMP <=> ADP + dCDP (R01665, EC 2.7.4.25). Catalysed by CMP/dCMP kinase: K3136_00320.
* 2'-Deoxy-5-hydroxymethylcytidine-5'-diphosphate => 2'-Deoxy-5-hydroxymethylcytidine-5'-triphosphate. 2'-Deoxy-5-hydroxymethylcytidine-5'-diphosphate + ATP <=> 2'-Deoxy-5-hydroxymethylcytidine-5'-triphosphate + ADP (R00139, EC 2.7.4.6). Catalysed by nucleoside-diphosphate kinase: ndk.
* Deoxycytidine => Deoxyuridine. Deoxycytidine + H2O <=> Deoxyuridine + Ammonia (R02485, EC 3.5.4.5). Catalysed by cytidine deaminase: K3136_06520.
* dCTP => dUTP. dCTP + H2O <=> dUTP + Ammonia (R02325, EC 3.5.4.13). Catalysed by dCTP deaminase: dcd (K3136_07225).
* Cytidine => Uridine. Cytidine + H2O <=> Uridine + Ammonia (R01878, EC 3.5.4.5). Catalysed by cytidine deaminase: K3136_06520.
* 3'-UMP => Uridine. 3'-UMP + H2O <=> Uridine + Orthophosphate (R01877, EC 3.1.3.6). Catalysed by 5'/3'-nucleotidase: surE.
* 3'-CMP => Cytidine. 3'-CMP + H2O <=> Cytidine + Orthophosphate (R02370, EC 3.1.3.6). Catalysed by 5'/3'-nucleotidase: surE.

Modules complete in this genome
* Pyrimidine ribonucleotide biosynthesis, UMP => UDP/UTP,CDP/CTP (M00052)
* Deoxyribonucleotide biosynthesis, ADP/GDP/CDP/UDP => dATP/dGTP/dCTP/dUTP (M00053)
* Pyrimidine deoxyribonucleotide biosynthesis, UDP => dTTP (M00938)
